Regulon: Potri.016G056500 targets
Species: Populus trichocarpa
Database: PlantRegMap
Method: promoter motif matches that lie in conserved elements or pass the FunTFBS conservation filter

Targets with a functional binding site (FunTFBS) (19):
Potri.001G001000, Potri.001G182100, Potri.003G006300, Potri.004G082100, Potri.005G161000, Potri.008G075200, Potri.010G148900, Potri.010G205800, Potri.012G006800, Potri.012G090500, Potri.012G094300, Potri.013G077300, Potri.014G031100, Potri.018G063200, Potri.018G075200, Potri.018G110800, Potri.019G018900, Potri.019G072600, Potri.019G115900

Targets with a motif in a conserved element (75):
Potri.001G002500, Potri.001G053400, Potri.001G108100, Potri.001G114200, Potri.001G119500, Potri.001G264400, Potri.001G342100, Potri.001G420500, Potri.001G469600, Potri.002G166300, Potri.002G171400, Potri.002G208800, Potri.002G213900, Potri.002G248300, Potri.003G027900, Potri.003G028600, Potri.003G070600, Potri.003G113400, Potri.003G167500, Potri.003G222400, Potri.004G051000, Potri.004G066400, Potri.004G117400, Potri.005G093000, Potri.005G236500,
Potri.005G255500, Potri.006G094100, Potri.006G138600, Potri.006G164900, Potri.006G189400, Potri.007G003300, Potri.007G106700, Potri.008G054600, Potri.008G057600, Potri.008G059800, Potri.008G174700, Potri.008G176100, Potri.009G045200, Potri.009G078100, Potri.009G090800, Potri.009G134000, Potri.009G138500, Potri.010G088600, Potri.010G132600, Potri.010G137400, Potri.010G199100, Potri.010G205700, Potri.011G014700, Potri.012G017100, Potri.012G022500,
Potri.012G138900, Potri.013G046700, Potri.013G103200, Potri.013G139600, Potri.014G007000, Potri.014G089000, Potri.014G098100, Potri.014G142300, Potri.014G164000, Potri.015G097700, Potri.016G088100, Potri.016G106000, Potri.016G106100, Potri.016G106300, Potri.016G107500, Potri.016G107900, Potri.017G089200, Potri.018G090000, Potri.018G101000, Potri.018G108600, Potri.T016300, Potri.T037800, Potri.T093600, Potri.T106400, Potri.T151400
